Organism: Candidatus Odinarchaeum yellowstonii, genome GCA_001940665.2 (Asgardarchaeota); 3 of 11 orthologous groups of one pathway present.

- SsnA, Cytosine deaminase (COG0402; EC 3.5.4.1): OdinLCB4_002620 (WEU41049.1, 456 aa)
  cytosine + H2O + H(+) = uracil + NH4(+)
- DeoA, Thymidine phosphorylase (COG0213; EC 2.4.2.4): OdinLCB4_006390 (WEU40095.1, 506 aa)
  thymidine + phosphate = 2-deoxy-alpha-D-ribose 1-phosphate + thymine
- NrdA, Ribonucleotide reductase alpha subunit (COG0209; EC 1.17.4.1): OdinLCB4_006995 (WEU40208.1, 714 aa)
  a 2'-deoxyribonucleoside 5'-diphosphate + [thioredoxin]-disulfide + H2O = a ribonucleoside 5'-diphosphate + [thioredoxin]-dithiol
Not found in this genome: Cdd (COG0295), Upp (COG0035), PyrR (COG2065), Udk (COG0572), NrdB (COG0208), Tdk (COG1435), Udp (COG2820), URH1 (COG1957)

Pathway or system: Pyrimidine salvage.
